Fatty Acid Metabolism in Thaumasiovibrio subtropicus C4V358
Subsystem of EMBL GEMs Thaumasiovibrio subtropicus C4V358, a genome-scale metabolic model of Thaumasiovibrio subtropicus C4V358. It holds 8 reactions and 5 genes.
The model file names no subsystems; reactions are grouped by the subsystem or pathway that their identifiers have in BiGG, VMH, KEGG or MetaCyc, so a group may be only a fragment of its pathway.

1. Palmitoyl CoA desaturase  n C160CoA   n C161CoA, EC 1.14.19.1
   H+ + NADPH + O2 + Palmitoyl-CoA (n-C16:0CoA) → 2 H2O + Hexadecenoyl-CoA (n-C16:1CoA) + NADP+  (cytosol)
   Genes: WP_087018952.1

2. Stearoyl CoA desaturase  n C180CoA   n C181CoA, EC 1.14.19.1
   H+ + NADPH + O2 + Stearoyl-CoA (n-C18:0CoA) → 2 H2O + NADP+ + Octadecenoyl-CoA (n-C18:1CoA)  (cytosol)
   Genes: WP_087018952.1

3. Fatty acid oxidation (tetradecanoate)
   ATP + 7 CoA + 6 FAD + 6 H2O + 6 NAD+ + Tetradecanoate (n-C14:0) → 7 Acetyl-CoA + AMP + 6 FADH2 + 6 H+ + 6 NADH + Diphosphate  (cytosol)
   Genes: WP_087019471.1 and WP_087023695.1 and WP_087023697.1 and WP_087025948.1

4. PLCD
   H2O + Phosphatidyl 1D myo inositol → 1,2-Diacyl-sn-glycerol (dihexadecanoyl, n-C16:0) + H+ + 1D-myo-Inositol 1-phosphate  (cytosol)

5. PLIPA1E160, EC 3.1.1.32
   H2O + Phosphatidylethanolamine (dihexadecanoyl, n-C16:0) → 2-Acyl-sn-glycero-3-phosphoethanolamine (n-C16:0) + H+ + Hexadecanoate (n-C16:0)  (cytosol)

6. Fatty acid oxidation (n-C16:0)
   ATP + 8 CoA + 7 FAD + 7 H2O + Hexadecanoate (n-C16:0) + 7 NAD+ → 8 Acetyl-CoA + AMP + 7 FADH2 + 7 H+ + 7 NADH + Diphosphate  (cytosol)
   Genes: WP_087019471.1 and WP_087023695.1 and WP_087023697.1 and WP_087025948.1

7. PLIPA1E180, EC 3.1.1.32
   H2O + Phosphatidylethanolamine (dioctadecanoyl, n-C18:0) → 2-Acyl-sn-glycero-3-phosphoethanolamine (n-C18:0) + H+ + Octadecanoate (n-C18:0)  (cytosol)

8. Fatty acid oxidation (octadecanoate)
   ATP + 9 CoA + 8 FAD + 8 H2O + 8 NAD+ + Octadecanoate (n-C18:0) → 9 Acetyl-CoA + AMP + 8 FADH2 + 8 H+ + 8 NADH + Diphosphate  (cytosol)
   Genes: WP_087019471.1 and WP_087023695.1 and WP_087023697.1 and WP_087025948.1

Genes: WP_087018952.1, WP_087019471.1, WP_087023695.1, WP_087023697.1, WP_087025948.1